One subsystem of AGORA2 Staphylococcus epidermidis NIHLM039, a genome-scale metabolic model of Staphylococcus epidermidis NIHLM039, version 2.01: 9 reactions and 14 genes.

- Acetyl-CoA + L-glutamate => N-acetyl-L-glutamate(2-) + Coenzyme A + proton in the cytosol. N-acetylglutamate synthase (EC 2.3.1.1), encoded by 979209.3.640_19_1.peg or 979209.3.640_19_1.peg. MetaNetX MNXR30582.
- N(2)-acetyl-L-ornithine + Water <=> Acetate + Ornithine in the cytosol. Acetylornithine deacetylase, reversible (EC 3.5.1.14, 3.5.1.16), encoded by 979209.3.642_8.peg. MetaNetX MNXR30607.
- L-arginine + Glycine <=> guanidinoacetic acid + Ornithine in the cytosol. Glycine Amidinotransferase, Cytosolic (EC 2.1.4.1), encoded by HMPREF9985_RS09575 or WP_002498983.1. MetaNetX MNXR100312.
- Carbamoyl phosphate + Ornithine <=> L-citrulline + proton + hydrogenphosphate in the cytosol. ornithine carbamoyltransferase (EC 2.1.3.3), encoded by 979209.3.1998_21.peg or 979209.3.2089_21.peg. MetaNetX MNXR51003.
- L-citrulline + Water + 2 proton => Carbon dioxide + Ammonium + Ornithine in the cytosol. L Citrulline N5 carbamoyldihydrolase, encoded by HMPREF9985_RS04410 or WP_001830433.1 or HMPREF9985_RS10800.
- proton + Ornithine => Carbon dioxide + Putrescine in the cytosol. Ornithine Decarboxylase (EC 4.1.1.17), encoded by (WP_002498215.1 or HMPREF9985_RS11710) or (HMPREF9985_RS07840 or WP_002439697.1). Rhea 22967; KEGG R00670; MetaNetX MNXR102209.
- S-Adenosylmethioninamine + Putrescine => 5-Methylthioadenosine + proton + Spermidine in the cytosol. Spermidine Synthase (EC 2.5.1.16), no gene assigned. KEGG R01920; MetaNetX MNXR95860.
- 2-acetamido-5-oxopentanoate + Nicotinamide adenine dinucleotide phosphate + hydrogenphosphate <=> N-acetyl-L-gamma-glutamyl phosphate(3-) + proton + Nicotinamide adenine dinucleotide phosphate - reduced in the cytosol. N-acetyl-g-glutamyl-phosphate reductase (EC 1.2.1.38), encoded by 979209.3.641_5.peg. MetaNetX MNXR571.
- L-Glutamate 5-semialdehyde => 1-Pyrroline-5-carboxylate + Water + proton in the cytosol. L-Glutamate 5-Semialdehyde Dehydratase (Spontaneous), no gene assigned. Rhea 28237; KEGG R03314; MetaNetX MNXR99897.

Subsystem: Urea cycle